One subsystem of EMBL GEMs Rhizobium flavum YW14, a genome-scale metabolic model of Rhizobium flavum YW14: 9 reactions and 15 genes.
The model file names no subsystems; reactions are grouped by the subsystem or pathway that their identifiers have in BiGG, VMH, KEGG or MetaCyc, so a group may be only a fragment of its pathway.

1. Acetate kinase, EC 2.7.2.15
   Acetate + ATP <=> Acetyl phosphate + ADP  (cytosol)
   Genes: WP_077548378.1

2. Phosphotransacetylase, EC 2.3.1.8
   Acetyl-CoA + Phosphate <=> Acetyl phosphate + CoA  (cytosol)
   Genes: WP_077548377.1

3. Acetyl-CoA synthetase, EC 6.2.1.1
   Acetate + ATP + CoA => Acetyl-CoA + AMP + Diphosphate  (cytosol)
   Genes: WP_077548711.1 or WP_077548777.1 or WP_077549113.1

4. Succinyl-CoA:acetate CoA transferase, EC 2.8.3.18
   Acetate + Succinyl-CoA <=> Acetyl-CoA + Succinate  (cytosol)
   Genes: WP_077549006.1

5. D-Lactaldehyde NAD+ oxidoreductase (glutathione-formylating)
   Reduced glutathione + D-Lactaldehyde + NAD+ <=> H+ + (R)-S-Lactoylglutathione + NADH  (cytosol)
   Genes: WP_077546026.1 or WP_077549729.1

6. D-lactate dehydrogenase, EC 1.1.1.28
   D-Lactate + NAD+ <=> H+ + NADH + Pyruvate  (cytosol)
   Genes: WP_077546159.1 or WP_077546828.1

7. Oxaloacetate decarboxylase, EC 4.1.1.3
   H+ + Oxaloacetate => CO2 + Pyruvate  (cytosol)
   Genes: WP_077549739.1

8. Alcohol dehydrogenase  reverse rxn  acetaldehyde   ethanol, EC 1.1.1.71
   Acetaldehyde + H+ + NADH => Ethanol + NAD+  (cytosol)
   Genes: WP_077546647.1 or WP_077548206.1

9. Alcohol dehydrogenase (ethanol), EC 1.1.1.71
   Ethanol + NAD+ <=> Acetaldehyde + H+ + NADH  (cytosol)
   Genes: WP_077545831.1 or WP_077546026.1 or WP_077546647.1 or WP_077546977.1 or WP_077548206.1

Subsystem: Pyruvate metabolism